One subsystem of EMBL GEMs Chroococcidiopsis thermalis PCC 7203, a genome-scale metabolic model of Chroococcidiopsis thermalis PCC 7203: 66 reactions and 4 genes.
The model file names no subsystems; reactions are grouped by the subsystem or pathway that their identifiers have in BiGG, VMH, KEGG or MetaCyc, so a group may be only a fragment of its pathway.

1. Acetate transport via diffusion (extracellular to periplasm)
   Acetate [extracellular space] <=> Acetate [periplasm]
   Genes: WP_015152520.1 or WP_015156130.1

2. Adenine transport via diffusion (extracellular to periplasm)
   Adenine [extracellular space] <=> Adenine [periplasm]

3. L-alanine transport via diffusion (extracellular to periplasm)
   L-Alanine [extracellular space] <=> L-Alanine [periplasm]

4. L-arginine transport via diffusion (extracellular to periplasm)
   L-Arginine [extracellular space] <=> L-Arginine [periplasm]

5. L-aspartate transport via diffusion (extracellular to periplasm)
   L-Aspartate [extracellular space] <=> L-Aspartate [periplasm]

6. Butyrate transport via diffusion (extracellular to periplasm)
   Butyrate (n-C4:0) [extracellular space] <=> Butyrate (n-C4:0) [periplasm]
   Genes: WP_015152520.1 or WP_015156130.1

7. Calcium (Ca+2) transport via diffusion (extracellular to periplasm), EC 3.6.3.8
   Calcium [extracellular space] <=> Calcium [periplasm]
   Genes: WP_015152520.1 or WP_015156130.1

8. Cadmium (Cd+2) transport via diffusion (extracellular to periplasm)
   Cadmium [extracellular space] <=> Cadmium [periplasm]
   Genes: WP_015152520.1 or WP_015156130.1

9. L-Cysteinylglycine transport via diffusion (extracellular to periplasm)
   Cys-Gly [extracellular space] <=> Cys-Gly [periplasm]

10. Chloride (Cl-1) transport via diffusion (extracellular to periplasm)
   Chloride [extracellular space] <=> Chloride [periplasm]
   Genes: WP_015152520.1 or WP_015156130.1

11. CO2 transport via diffusion (extracellular to periplasm)
   CO2 [extracellular space] <=> CO2 [periplasm]
   Genes: WP_015152520.1 or WP_015156130.1

12. Cobalt (Co+2) transport via diffusion (extracellular to periplasm)
   Co2+ [extracellular space] <=> Co2+ [periplasm]
   Genes: WP_015152520.1 or WP_015156130.1

13. Cytosine transport via diffusion (extracellular to periplasm)
   Cytosine [extracellular space] <=> Cytosine [periplasm]

14. Copper (Cu+2) transport via diffusion (extracellular to periplasm)
   Cu2+ [extracellular space] <=> Cu2+ [periplasm]
   Genes: WP_015152520.1 or WP_015156130.1

15. Copper (Cu+1) transport via diffusion (extracellular to periplasm)
   Cu+ [extracellular space] <=> Cu+ [periplasm]
   Genes: WP_015152520.1 or WP_015156130.1

16. L-cysteine transport via diffusion (extracellular to periplasm)
   L-Cysteine [extracellular space] <=> L-Cysteine [periplasm]

17. D-Alanine transport via diffusion (extracellular to periplasm)
   D-Alanine [extracellular space] <=> D-Alanine [periplasm]

18. D-arabinose transport via diffusion (extracellular to periplasm)
   D Arabinose [extracellular space] <=> D Arabinose [periplasm]
   Genes: WP_015157296.1

19. Ethanol transport via diffusion (extracellular to periplasm)
   Ethanol [extracellular space] <=> Ethanol [periplasm]
   Genes: WP_015152520.1 or WP_015156130.1

20. Iron (II) transport via diffusion (extracellular to periplasm)
   Fe2+ [extracellular space] <=> Fe2+ [periplasm]
   Genes: WP_015152520.1 or WP_015156130.1

21. Iron (III) transport via diffusion (extracellular to periplasm)
   Fe3+ [extracellular space] <=> Fe3+ [periplasm]
   Genes: WP_015152520.1 or WP_015156130.1

22. Formamide transport via diffusion extracellular to periplasm
   Formamide [extracellular space] <=> Formamide [periplasm]

23. Formate transport via diffusion (extracellular to periplasm)
   Formate [extracellular space] <=> Formate [periplasm]
   Genes: WP_015152520.1 or WP_015156130.1

24. D-glucose 1-phosphate transport via diffusion
   D-Glucose 1-phosphate [extracellular space] <=> D-Glucose 1-phosphate [periplasm]

25. Glycerophoglycerol transport via diffusion (extracellular to periplasm)
   Glycerophosphoglycerol [extracellular space] <=> Glycerophosphoglycerol [periplasm]

26. D-galactose 1-phosphate transport via diffusion (extracellular to periplasm)
   Alpha-D-Galactose 1-phosphate [extracellular space] <=> Alpha-D-Galactose 1-phosphate [periplasm]

27. D-galactose transport via diffusion (extracellular to periplasm)
   D-Galactose [extracellular space] <=> D-Galactose [periplasm]

28. D-glucuronat transport via diffusion (extracellular to periplasm)
   D-Glucuronate [extracellular space] <=> D-Glucuronate [periplasm]
   Genes: WP_015152520.1 or WP_015156130.1

29. L-glutamine transport via diffusion (extracellular to periplasm)
   L-Glutamine [extracellular space] <=> L-Glutamine [periplasm]

30. Glycerol transport via diffusion (extracellular to periplasm)
   Glycerol [extracellular space] <=> Glycerol [periplasm]
   Genes: WP_015152520.1 or WP_015156130.1

31. Glycine transport via diffusion (extracellular to periplasm)
   Glycine [extracellular space] <=> Glycine [periplasm]

32. H2O transport via diffusion (extracellular to periplasm)
   H2O [extracellular space] <=> H2O [periplasm]
   Genes: WP_015152520.1 or WP_015155057.1 or WP_015156130.1 (can also be spontaneous)

33. Hydrogen transport via diffusion (extracellular to periplasm)
   H2 [extracellular space] <=> H2 [periplasm]
   Genes: WP_015152520.1 or WP_015156130.1

34. Mercury (Hg+2) transport via diffusion (extracellular to periplasm)
   Hg2+ [extracellular space] <=> Hg2+ [periplasm]

35. L-histidine transport via diffusion (extracellular to periplasm)
   L-Histidine [extracellular space] <=> L-Histidine [periplasm]

36. Proton transport via diffusion (extracellular to periplasm)
   H+ [extracellular space] <=> H+ [periplasm]
   Genes: WP_015152520.1 or WP_015156130.1

37. Hypoxanthine transport via diffusion (extracellular to periplasm)
   Hypoxanthine [extracellular space] <=> Hypoxanthine [periplasm]
   Genes: WP_015152520.1 or WP_015156130.1

38. L-isoleucine transport via diffusion (extracellular to periplasm)
   L-Isoleucine [extracellular space] <=> L-Isoleucine [periplasm]
   Genes: WP_015152520.1 or WP_015156130.1

39. Inositol transport via diffusion (extracellular to periplasm)
   Myo-Inositol [extracellular space] <=> Myo-Inositol [periplasm]

40. Potassium transport via diffusion (extracellular to periplasm)
   Potassium [extracellular space] <=> Potassium [periplasm]
   Genes: WP_015152520.1 or WP_015156130.1

41. L-leucine transport via diffusion (extracellular to periplasm)
   L-Leucine [extracellular space] <=> L-Leucine [periplasm]
   Genes: WP_015152520.1 or WP_015156130.1

42. L-lysine transport via diffusion (extracellular to periplasm)
   L-Lysine [extracellular space] <=> L-Lysine [periplasm]
   Genes: WP_015152520.1 or WP_015156130.1

43. Melibiose transport via diffusion (extracellular to periplasm)
   Melibiose [extracellular space] <=> Melibiose [periplasm]

44. Methanol transport via diffusion (extracellular to periplasm)
   Methanol [extracellular space] <=> Methanol [periplasm]
   Genes: WP_015152520.1 or WP_015156130.1

45. L-methionine transport via diffusion (extracellular to periplasm)
   L-Methionine [extracellular space] <=> L-Methionine [periplasm]

46. Magnesium (Mg+2) transport via diffusion (extracellular to periplasm)
   Magnesium [extracellular space] <=> Magnesium [periplasm]
   Genes: WP_015152520.1 or WP_015156130.1

47. Manganese (Mn+2) transport via diffusion (extracellular to periplasm)
   Mn2+ [extracellular space] <=> Mn2+ [periplasm]
   Genes: WP_015152520.1 or WP_015156130.1

48. Molybdate transport via diffusion (extracellular to periplasm)
   Molybdate [extracellular space] <=> Molybdate [periplasm]
   Genes: WP_015152520.1 or WP_015156130.1

49. Methanesulfonate transport via diffusion (extracellular to periplasm)
   Methanesulfonate [extracellular space] <=> Methanesulfonate [periplasm]
   Genes: WP_015152520.1 or WP_015156130.1

50. Sodium transport via diffusion (extracellular to periplasm)
   Sodium [extracellular space] <=> Sodium [periplasm]
   Genes: WP_015152520.1 or WP_015156130.1

51. Ammonia transport via diffusion (extracellular to periplasm)
   Ammonium [extracellular space] <=> Ammonium [periplasm]
   Genes: WP_015152520.1 or WP_015156130.1 (can also be spontaneous)

52. Nickel transport via diffusion (extracellular to periplasm)
   Nickel [extracellular space] <=> Nickel [periplasm]
   Genes: WP_015152520.1 or WP_015156130.1

53. Nitrite transport via diffusion (extracellular to periplasm)
   Nitrite [extracellular space] <=> Nitrite [periplasm]
   Genes: WP_015152520.1 or WP_015156130.1

54. Nitrate transport via diffusion (extracellular to periplasm)
   Nitrate [extracellular space] <=> Nitrate [periplasm]
   Genes: WP_015152520.1 or WP_015156130.1

55. Phosphate transport via diffusion (extracellular to periplasm)
   Phosphate [extracellular space] <=> Phosphate [periplasm]
   Genes: WP_015152520.1 or WP_015156130.1

56. Propionate transport via diffusion
   Propionate (n-C3:0) [extracellular space] <=> Propionate (n-C3:0) [periplasm]
   Genes: WP_015152520.1 or WP_015156130.1

57. L-proline transport via diffusion (extracellular to periplasm)
   L-Proline [extracellular space] <=> L-Proline [periplasm]

58. Putrescine transport via diffusion (extracellular to periplasm)
   Putrescine [extracellular space] <=> Putrescine [periplasm]

59. Pyridoxamine transport via diffusion (extracellular)
   Pyridoxamine [extracellular space] <=> Pyridoxamine [periplasm]

60. Pyruvate transport via diffusion (extracellular to periplasm)
   Pyruvate [extracellular space] <=> Pyruvate [periplasm]
   Genes: WP_015152520.1 or WP_015156130.1

61. L-serine transport via diffusion (extracellular to periplasm)
   L-Serine [extracellular space] <=> L-Serine [periplasm]

62. Sulfate transport via diffusion (extracellular to periplasm)
   Sulfate [extracellular space] <=> Sulfate [periplasm]
   Genes: WP_015152520.1 or WP_015156130.1

63. Spermidine transport via diffusion (extracellular to periplasm)
   Spermidine [extracellular space] <=> Spermidine [periplasm]

64. L-threonine transport via diffusion (extracellular to periplasm)
   L-Threonine [extracellular space] <=> L-Threonine [periplasm]

65. L-valine transport via diffusion (extracellular to periplasm)
   L-Valine [extracellular space] <=> L-Valine [periplasm]
   Genes: WP_015152520.1 or WP_015156130.1

66. Zinc (Zn+2) transport via diffusion (extracellular to periplasm)
   Zinc [extracellular space] <=> Zinc [periplasm]
   Genes: WP_015152520.1 or WP_015156130.1

Genes: WP_015152520.1, WP_015156130.1, WP_015157296.1, WP_015155057.1

Subsystem: Transport, Outer Membrane Porin